Organism: Drosophila virilis. Proteins placed by automatic annotation (unreviewed entries).

Sub-pathway: 5-amino-1-(5-phospho-D-ribosyl)imidazole from N(2)-formyl-N(1)-(5-phospho-D-ribosyl)glycinamide
Step 1 of 2: phosphoribosylformylglycinamidine synthase (EC 6.3.5.3). Genes: Dvir\GJ12184 (Dvir_GJ12184, B4LRK9)
  N(2)-formyl-N(1)-(5-phospho-beta-D-ribosyl)glycinamide + L-glutamine + ATP + H2O = 2-formamido-N(1)-(5-O-phospho-beta-D-ribosyl)acetamidine + L-glutamate + ADP + phosphate + H(+) [RHEA:17129]
Step 2 of 2: phosphoribosylformylglycinamidine cyclo-ligase (EC 6.3.3.1); phosphoribosylamine--glycine ligase (EC 6.3.4.13); phosphoribosylglycinamide formyltransferase 1 (EC 2.1.2.2). Genes: Dvir\GJ13961 (Dvir_GJ13961, B4LV26)
  2-formamido-N(1)-(5-O-phospho-beta-D-ribosyl)acetamidine + ATP = 5-amino-1-(5-phospho-beta-D-ribosyl)imidazole + ADP + phosphate + H(+) [RHEA:23032]
  5-phospho-beta-D-ribosylamine + glycine + ATP = N(1)-(5-phospho-beta-D-ribosyl)glycinamide + ADP + phosphate + H(+) [RHEA:17453]
  N(1)-(5-phospho-beta-D-ribosyl)glycinamide + (6R)-10-formyltetrahydrofolate = N(2)-formyl-N(1)-(5-phospho-beta-D-ribosyl)glycinamide + (6S)-5,6,7,8-tetrahydrofolate + H(+) [RHEA:15053]

Sub-pathway: 5-amino-1-(5-phospho-D-ribosyl)imidazole-4-carboxamide from 5-amino-1-(5-phospho-D-ribosyl)imidazole-4-carboxylate
Step 2 of 2: adenylosuccinate lyase (EC 4.3.2.2). Genes: Dvir\GJ14098 (Dvir_GJ14098, B4LDA2)
  N(6)-(1,2-dicarboxyethyl)-AMP = fumarate + AMP [RHEA:16853]
  (2S)-2-[5-amino-1-(5-phospho-beta-D-ribosyl)imidazole-4-carboxamido]succinate = 5-amino-1-(5-phospho-beta-D-ribosyl)imidazole-4-carboxamide + fumarate [RHEA:23920]

Sub-pathway: IMP from 5-formamido-1-(5-phospho-D-ribosyl)imidazole-4-carboxamide
Step 1 of 1: IMP cyclohydrolase (EC 3.5.4.10); phosphoribosylaminoimidazolecarboxamide formyltransferase (EC 2.1.2.3). Genes: Dvir\GJ10703 (Dvir_GJ10703, B4M648)
  IMP + H2O = 5-formamido-1-(5-phospho-D-ribosyl)imidazole-4-carboxamide [RHEA:18445]
  (6R)-10-formyltetrahydrofolate + 5-amino-1-(5-phospho-beta-D-ribosyl)imidazole-4-carboxamide = 5-formamido-1-(5-phospho-D-ribosyl)imidazole-4-carboxamide + (6S)-5,6,7,8-tetrahydrofolate [RHEA:22192]
  10-formyldihydrofolate + 5-amino-1-(5-phospho-beta-D-ribosyl)imidazole-4-carboxamide = 5-formamido-1-(5-phospho-D-ribosyl)imidazole-4-carboxamide + 7,8-dihydrofolate [RHEA:59144]

Sub-pathway: N(1)-(5-phospho-D-ribosyl)glycinamide from 5-phospho-alpha-D-ribose 1-diphosphate
Step 1 of 2: amidophosphoribosyltransferase (EC 2.4.2.14). Genes: Dvir\Prat2 (Dvir_GJ12264, B4LF22), Prat2 (Q8WQR4), Dvir\Prat (Dvir_GJ24696, Q8WQR5)
  5-phospho-beta-D-ribosylamine + L-glutamate + diphosphate = 5-phospho-alpha-D-ribose 1-diphosphate + L-glutamine + H2O [RHEA:14905]

Not placed at a step:
Other members. Genes: Dvir\GJ16601 (Dvir_GJ16601, B4M6N9)

Pathway: IMP biosynthesis via de novo pathway (purine metabolism) in Drosophila virilis.
